A KEGG organism pathway
Organism: Spiroplasma chinense (Prokaryotes > Bacteria > Mycoplasmatota > Spiroplasma)
Projected from a reference pathway through KEGG orthologs, so not all of it need apply to this organism.

Reactions
Rutin => Isoquercitrin. Rutin + H2O <=> Isoquercitrin + beta-L-Rhamnose (R13063, EC 3.2.1.40). Catalysed by alpha-L-rhamnosidase: SCHIN_v1c08020.
Naringin => Naringenin 7-O-beta-D-glucoside. Naringin + H2O <=> Naringenin 7-O-beta-D-glucoside + beta-L-Rhamnose (R13064, EC 3.2.1.40). Catalysed by alpha-L-rhamnosidase: SCHIN_v1c08020.

The pathway described above: Degradation of flavonoids - Spiroplasma chinense
KEGG pathway schi00946
Class: Metabolism > Biosynthesis of other secondary metabolites
